MapMan bin: External stimuli response > toxic compounds > arsenic > glutathione-mediated detoxification
Species: Eragrostis curvula
Database: MapMan bin assignment (PLAZA 5.0)
Identifier: 26.7.2.3
Parent bin: External stimuli response > toxic compounds > arsenic
Child terms with annotated genes: External stimuli response > toxic compounds > arsenic > glutathione-mediated detoxification > phytochelatin synthase (PCS) (1); External stimuli response > toxic compounds > arsenic > glutathione-mediated detoxification > class lambda glutathione S-transferase (2)

External stimuli response > toxic compounds > arsenic > glutathione-mediated detoxification > phytochelatin synthase (PCS) (1):
EJB05_32535

External stimuli response > toxic compounds > arsenic > glutathione-mediated detoxification > class lambda glutathione S-transferase (2):
EJB05_07079, EJB05_07082
